Protein homeostasis > autophagy > phagophore expansion > ATG8-binding cargo receptor activities > cargo receptor protein (ATI1/2)
Triticum aestivum, MapMan bin assignment (PLAZA 5.0)

Identifier: 19.3.3.1.1
Parent bin: Protein homeostasis > autophagy > phagophore expansion > ATG8-binding cargo receptor activities

Genes assigned to this bin (6):
- LOC123043020 (ATG8-interacting protein 1)
- LOC123050924 (ATG8-interacting protein 1)
- LOC123129064 (ATG8-interacting protein 1)
- LOC123139945 (ATG8-interacting protein 1)
- LOC123146234 (ATG8-interacting protein 1)
- LOC123186882 (ATG8-interacting protein 1)
